# Glycerophospholipid metabolism - Dickeya zeae
KEGG pathway dzc00564
Organism: Dickeya zeae (Prokaryotes > Bacteria > Enterobacteria > Dickeya)
Derived from the reference map by orthology, which does not show that the pathway is active here.
Only part of this genome's gene assignments is listed here.
Class: Metabolism > Lipid metabolism

Phosphatidylethanolamine (PE) biosynthesis, PA => PS => PE (module M00093, complete in this genome):
1) Phosphatidate => CDP-diacylglycerol. CTP + Phosphatidate <=> Diphosphate + CDP-diacylglycerol (R01799, EC 2.7.7.41). Catalysed by phosphatidate cytidylyltransferase: cdsA (W909_04565).
2) CDP-diacylglycerol => Phosphatidylserine. CDP-diacylglycerol + L-Serine <=> CMP + Phosphatidylserine (R01800, EC 2.7.8.8). Catalysed by CDP-diacylglycerol---serine O-phosphatidyltransferase: pssA (W909_15765).
3) Phosphatidylserine => Phosphatidylethanolamine. Reaction R02055.

Further reactions:
  Phosphatidylcholine => 1-Acyl-sn-glycero-3-phosphocholine. Phosphatidylcholine + H2O <=> 1-Acyl-sn-glycero-3-phosphocholine + Fatty acid (R01315, EC 3.1.1.4). Catalysed by phospholipase A1/A2: W909_18800.
  Phosphatidylcholine => 2-Acyl-sn-glycero-3-phosphocholine. Phosphatidylcholine + H2O <=> 2-Acyl-sn-glycero-3-phosphocholine + Fatty acid (R01316, EC 3.1.1.32). Catalysed by phospholipase A1/A2: W909_18800.
  sn-Glycero-3-phosphocholine => sn-Glycerol 3-phosphate + Choline. sn-Glycero-3-phosphocholine + H2O <=> Choline + sn-Glycerol 3-phosphate (R01030, EC 3.1.4.46). Catalysed by glycerophosphoryl diester phosphodiesterase: W909_09845, glpQ (W909_18770), ugpQ (W909_19420).
  sn-Glycerol 3-phosphate <=> Glycerone phosphate. sn-Glycerol 3-phosphate + NAD+ <=> Glycerone phosphate + NADH + H+ (R00842, EC 1.1.1.94). Catalysed by glycerol-3-phosphate dehydrogenase (NAD(P)+): W909_00835.
  sn-Glycerol 3-phosphate <=> Glycerone phosphate. sn-Glycerol 3-phosphate + NADP+ <=> Glycerone phosphate + NADPH + H+ (R00844, EC 1.1.1.94). Catalysed by glycerol-3-phosphate dehydrogenase (NAD(P)+): W909_00835.
  sn-Glycerol 3-phosphate <=> Glycerone phosphate. sn-Glycerol 3-phosphate + FAD <=> Glycerone phosphate + FADH2 (R00848, EC 1.1.5.3). Catalysed by glycerol-3-phosphate dehydrogenase: glpD (W909_18665), glpA (W909_18760); glycerol-3-phosphate dehydrogenase subunit C: glpC (W909_18750).
  Phosphatidylserine => 2-Acyl-sn-glycero-3-phosphoserine. Phosphatidylserine + H2O <=> 2-Acyl-sn-glycero-3-phosphoserine + Fatty acid (R04034, EC 3.1.1.32). Catalysed by phospholipase A1/A2: W909_18800.
  Phosphatidylethanolamine => 1-Acyl-sn-glycero-3-phosphoethanolamine. Phosphatidylethanolamine + H2O <=> 1-Acyl-sn-glycero-3-phosphoethanolamine + Fatty acid (R02053, EC 3.1.1.4). Catalysed by phospholipase A1/A2: W909_18800.
  sn-Glycero-3-phosphoethanolamine => Ethanolamine + sn-Glycerol 3-phosphate. sn-Glycero-3-phosphoethanolamine + H2O <=> Ethanolamine + sn-Glycerol 3-phosphate (R01470, EC 3.1.4.46). Catalysed by glycerophosphoryl diester phosphodiesterase: W909_09845, glpQ, ugpQ.
  Phosphatidylethanolamine => 2-Acyl-sn-glycero-3-phosphoethanolamine. Phosphatidylethanolamine + H2O <=> 2-Acyl-sn-glycero-3-phosphoethanolamine + Fatty acid (R02054, EC 3.1.1.32). Catalysed by phospholipase A1/A2: W909_18800.
  2-Acyl-sn-glycero-3-phosphoethanolamine => Phosphatidylethanolamine. Acyl-[acyl-carrier protein] + 2-Acyl-sn-glycero-3-phosphoethanolamine <=> Acyl-carrier protein + Phosphatidylethanolamine (R04864, EC 2.3.1.40). Catalysed by acyl-[acyl-carrier-protein]-phospholipid O-acyltransferase / long-chain-fatty-acid--[acyl-carrier-protein] ligase: W909_16340.
  Phosphatidylglycerophosphate => Phosphatidylglycerol. Phosphatidylglycerophosphate + H2O <=> Phosphatidylglycerol + Orthophosphate (R02029, EC 3.1.3.27). Catalysed by phosphatidylglycerophosphatase B: W909_11580.
  Phosphatidylglycerol => Cardiolipin. 2 Phosphatidylglycerol <=> Cardiolipin + Glycerol (R07390, EC 2.7.8.-). Catalysed by cardiolipin synthase A/B: cls (W909_09435).

Modules complete in this genome:
  Phosphatidylethanolamine (PE) biosynthesis, PA => PS => PE (M00093)
